CDP-diacylglycerol biosynthesis in Jannaschia seohaensis

Class: Phospholipid metabolism. Proteins placed by automatic annotation (unreviewed entries).

Sub-pathway: CDP-diacylglycerol from sn-glycerol 3-phosphate
Step 1 of 3: glycerol-3-phosphate 1-O-acyltransferase (EC 2.3.1.15). Genes: BCF38_101511 (A0A2Y9A1R2)
  sn-glycerol 3-phosphate + an acyl-CoA = a 1-acyl-sn-glycero-3-phosphate + CoA [RHEA:15325]
Step 3 of 3: phosphatidate cytidylyltransferase (EC 2.7.7.41). Genes: BCF38_104244 (A0A2Y9C0D1)
  a 1,2-diacyl-sn-glycero-3-phosphate + CTP + H(+) = a CDP-1,2-diacyl-sn-glycerol + diphosphate [RHEA:16229]
